Nutrient uptake > sulfur assimilation > sulfate assimilation > (phospho)adenosine phosphosulfate reductase (APR)
Daucus carota, MapMan bin assignment (PLAZA 5.0)

Identifier: 25.2.1.3
Parent bin: Nutrient uptake > sulfur assimilation > sulfate assimilation

Genes assigned to this bin (1):
- DCAR_008162
